L-leucine biosynthesis in Campylobacter lari RM2100

Class: Amino-acid biosynthesis. Proteins placed by automatic annotation (unreviewed entries).

Sub-pathway: L-leucine from 3-methyl-2-oxobutanoate
Step 4 of 4: branched-chain-amino-acid transaminase (EC 2.6.1.42). Genes: ilvE (Cla_1403, B9KDT0)
  L-leucine + 2-oxoglutarate = 4-methyl-2-oxopentanoate + L-glutamate [RHEA:18321]
  L-isoleucine + 2-oxoglutarate = (S)-3-methyl-2-oxopentanoate + L-glutamate [RHEA:24801]
  L-valine + 2-oxoglutarate = 3-methyl-2-oxobutanoate + L-glutamate [RHEA:24813]
